Secondary metabolism > phenolics > flavonoid biosynthesis > dihydroflavonols > flavonoid 3'-hydroxylase
Zea mays, MapMan bin assignment (MapMan store resource 537)

Identifier: 9.2.2.5.1
Parent bin: Secondary metabolism > phenolics > flavonoid biosynthesis > dihydroflavonols

Genes assigned to this bin (2):
- LOC100273383 (uncharacterized LOC100273383)
- LOC100279887 (uncharacterized LOC100279887)
